# RNA biosynthesis > RNA polymerase II-dependent transcription > transcription termination > R-loop removal > type-1A topoisomerase (TOP3b)

Organism: Tarenaya hassleriana
Source: MapMan bin assignment (PLAZA 5.0)

Genes assigned to this bin (1):
- THA.LOC104800954

Identifier: 15.3.6.2.3
Parent bin: RNA biosynthesis > RNA polymerase II-dependent transcription > transcription termination > R-loop removal
